One subsystem of EMBL GEMs Amycolatopsis methanolica 239, a genome-scale metabolic model of Amycolatopsis methanolica 239: 5 reactions and 5 genes.
The model file names no subsystems; reactions are grouped by the subsystem or pathway that their identifiers have in BiGG, VMH, KEGG or MetaCyc, so a group may be only a fragment of its pathway.

- Acetyl-CoA + Decanoyl CoA ⇌ 3-Oxododecanoyl-CoA + CoA in the cytosol. Acetyl CoA C acyltransferase  decanoyl CoA (EC 2.3.1.16), encoded by WP_017984820.1.
- Acetyl-CoA + Dodecanoyl CoA n C120CoA ⇌ 3-Oxotetradecanoyl-CoA + CoA in the cytosol. Acetyl CoA C acyltransferase  dodecanoyl CoA, encoded by WP_017984820.1.
- O2 + 2 2-Methylbutanoyl-CoA → 2 H2O + 2 Trans-2-Methylbut-2-enoyl-CoA in the cytosol. Acyl CoA dehydrogenase  2 methylbutnoyl CoA (EC 1.3.99.2), encoded by WP_017984663.1 or WP_017987019.1.
- NAD+ + Decanoyl CoA ⇌ Trans-Dec-2-enoyl-CoA + H+ + NADH in the cytosol. Acyl CoA dehydrogenase  decanoyl CoA (EC 1.1.1, 1.3.99.3), encoded by WP_017985136.1 or WP_017986864.1.
- NAD+ + Dodecanoyl CoA n C120CoA ⇌ H+ + NADH + Trans Dodec 2 enoyl CoA in the cytosol. Acyl CoA dehydrogenase  dodecanoyl CoA, encoded by WP_017985136.1 or WP_017986864.1.

Genes: WP_017984820.1, WP_017984663.1, WP_017987019.1, WP_017985136.1, WP_017986864.1

Subsystem: Lipids